Organism: Halarchaeum sp. CBA1220, genome GCF_003721175.2 (Euryarchaeota); 8 of 11 orthologous groups of one pathway present.

- ThiD, Hydroxymethylpyrimidine/phosphomethylpyrimidine kinase (COG0351; EC 2.7.1.49;EC 2.7.4.7): EFA46_RS13160 (WP_123078167.1, 412 aa)
- ThiS, Sulfur carrier protein ThiS (COG2104): EFA46_RS03745 (WP_123077277.1, 65 aa)
- ThiE, Thiamine monophosphate synthase (COG0352; EC 2.5.1.3): EFA46_RS13125 (WP_176969897.1, 206 aa)
- ThiI, Adenylyl- and sulfurtransferase ThiI (COG0301; EC 2.8.1.4): EFA46_RS00050 (WP_123075956.1, 411 aa)
- ThiH, 2-iminoacetate synthase ThiH (COG1060; EC 4.1.99.19): EFA46_RS02120 (WP_123075203.1, 368 aa), EFA46_RS02145 (WP_176969827.1, 450 aa)
- ThiL, Thiamine monophosphate kinase (COG0611; EC 2.7.4.16): EFA46_RS02435 (WP_123075092.1, 297 aa)
- ThiM, Hydroxyethylthiazole kinase (COG2145; EC 2.7.1.50): EFA46_RS13120 (WP_123078157.1, 277 aa)
- ThiR, Thiamin biosynthesis enzyme, contains thiamin monophosphate synthase domain (COG1992): EFA46_RS05860 (WP_123074195.1, 299 aa), EFA46_RS11230 (WP_123077483.1, 308 aa)
Not found in this genome: ThiC (COG0422), ThiG (COG2022), ThiN (COG1564)

Pathway or system: Thiamine biosynthesis.
